Clusters of the STRING functional association network
Organism: Pneumocystis jirovecii RU7
Each line gives the genes, then the name.

T551_03204, COQ5, COQ6, T551_01053, COQ3 -> Ubiquinol biosynthesis
T551_03306, T551_02922, T551_02295, T551_02196, T551_02217, T551_01448 -> Proteasome regulatory particle
T551_03639, T551_02836, T551_02368, T551_02184, T551_01881, T551_01714, T551_00673 -> Protoporphyrinogen IX metabolic process
T551_03624, T551_03634, T551_03303, T551_03151, T551_03213, T551_02827, T551_02932, T551_02923, T551_02662, T551_02701, T551_02722, T551_02767, T551_02768, T551_02531, T551_02585, T551_02360, T551_02389, T551_02362, T551_02191, T551_02243, T551_01877, T551_01968, T551_01974, T551_01979, T551_01786, T551_01823, T551_01473, T551_01607, T551_01229, T551_01271, T551_01331, T551_01375, T551_01383, T551_01382, T551_00940, T551_01052, T551_01031, T551_01067, T551_01172, T551_00645, T551_00692, T551_00728, T551_00682, T551_00763, T551_00848, T551_00879, T551_00875, T551_00904, T551_00420, T551_00455, T551_00563, T551_00007, T551_00044, T551_00129, T551_00156, T551_00210, T551_00267 -> Respirasome, and Complex I biogenesis
T551_03624, T551_03634, T551_03303, T551_03151, T551_03213, T551_02827, T551_02932, T551_02923, T551_02662, T551_02701, T551_02767, T551_02768, T551_02531, T551_02585, T551_02360, T551_02191, T551_02243, T551_01968, T551_01974, T551_01979, T551_01786, T551_01823, T551_01473, T551_01607, T551_01229, T551_01271, T551_01331, T551_01375, T551_01383, T551_01382, T551_00940, T551_01031, T551_01067, T551_01172, T551_00645, T551_00692, T551_00728, T551_00682, T551_00763, T551_00848, T551_00879, T551_00875, T551_00904, T551_00420, T551_00455, T551_00563, T551_00007, T551_00044, T551_00129, T551_00156, T551_00210 -> Respirasome, and ubiquinone-6 metabolic process
T551_03624, T551_03634, T551_03303, T551_03151, T551_03213, T551_02827, T551_02932, T551_02923, T551_02767, T551_02768, T551_02531, T551_02585, T551_02360, T551_02191, T551_02243, T551_01968, T551_01974, T551_01979, T551_01823, T551_01473, T551_01607, T551_01229, T551_01271, T551_01331, T551_01375, T551_01383, T551_01382, T551_00940, T551_01067, T551_01172, T551_00645, T551_00728, T551_00682, T551_00763, T551_00848, T551_00879, T551_00875, T551_00904, T551_00420, T551_00455, T551_00563, T551_00007, T551_00044, T551_00129, T551_00156, T551_00210 -> Respirasome, and ubiquinone-6 metabolic process
T551_03303, T551_02827, T551_02923, T551_02360, T551_02191, T551_02243, T551_01974, T551_01823, T551_01473, T551_01607, T551_01229, T551_01271, T551_01382, T551_00940, T551_01067, T551_01172, T551_00682, T551_00763, T551_00848, T551_00879, T551_00875, T551_00904, T551_00420, T551_00563, T551_00044, T551_00129, T551_00156, T551_00210 -> Complex I biogenesis, and Fumarate reductase complex
T551_02827, T551_02360, T551_02191, T551_02243, T551_01974, T551_01823, T551_01473, T551_01607, T551_00940, T551_01067, T551_01172, T551_00682, T551_00763, T551_00848, T551_00879, T551_00875, T551_00904, T551_00420, T551_00563, T551_00156, T551_00210 -> Complex I biogenesis
T551_02360, T551_02191, T551_02243, T551_01974, T551_01823, T551_01607, T551_00940, T551_01067, T551_01172, T551_00763, T551_00848, T551_00904, T551_00420, T551_00563, T551_00156, T551_00210 -> NADH dehydrogenase (ubiquinone) activity, and Respiratory chain
T551_02191, T551_02243, T551_00940, T551_01067, T551_01172, T551_00848, T551_00563 -> NADH dehydrogenase (ubiquinone) activity, and 2Fe-2S
T551_01974, T551_01823, T551_01607, T551_00156, T551_00210 -> Complex 1 LYR protein domain, and CHCH domain
T551_03303, T551_02923, T551_01229, T551_01382, T551_00044, T551_00129 -> Fumarate reductase complex, and ubiquinone-6 metabolic process
T551_03624, T551_03634, T551_03151, T551_03213, T551_02932, T551_02767, T551_02768, T551_02531, T551_02585, T551_01968, T551_01979, T551_01331, T551_01375, T551_01383, T551_00645, T551_00728, T551_00455, T551_00007 -> Cytochrome complex, and Cytochrome c-like domain
T551_03624, T551_03151, T551_02932, T551_02531, T551_02585, T551_01968, T551_01979, T551_01375, T551_01383, T551_00645, T551_00728, T551_00455, T551_00007 -> Cytochrome complex
T551_03151, T551_02932, T551_02531, T551_01383, T551_00728, T551_00007 -> Ubiquinol-cytochrome-c reductase activity
T551_03624, T551_02585, T551_01375, T551_00645, T551_00455 -> Mitochondrial respiratory chain complex IV
T551_02662, T551_02701, T551_01786, T551_01031, T551_00692 -> Nuclear-transcribed mRNA catabolic process, no-go decay, and NADH dehydrogenase complex
T551_03630, T551_03520, T551_03596, T551_03607, T551_03457, T551_03307, T551_03338, T551_03391, T551_03144, T551_03251, T551_02686, T551_02702, T551_02558, T551_01930, T551_01509, T551_01532, T551_01622, T551_00922, T551_01077, T551_01144, T551_01141, T551_00865, T551_00889, T551_00419, T551_00452, T551_00463, T551_00009, T551_00215, T551_00231 -> Proton-transporting two-sector ATPase complex
T551_03520, T551_03607, T551_03457, T551_03391, T551_03144, T551_03251, T551_02702, T551_02558, T551_01930, T551_00922, T551_01144, T551_01141, T551_00865, T551_00452, T551_00463, T551_00009 -> Insulin receptor recycling
T551_03457, T551_03144, T551_03251, T551_02702, T551_01930, T551_00922, T551_01144, T551_01141, T551_00865, T551_00463, T551_00009 -> Insulin receptor recycling
T551_03457, T551_03144, T551_03251, T551_02702, T551_00463, T551_00009 -> Proton-transporting V-type ATPase, V0 domain, and ATP synthase alpha/beta family, nucleotide-binding domain
T551_03630, T551_03596, T551_01509, T551_01532, T551_01622, T551_01077, T551_00889, T551_00419, T551_00215, T551_00231 -> Proton-transporting ATP synthase complex
T551_01509, T551_01622, T551_01077, T551_00889, T551_00215 -> Mitochondrial proton-transporting ATP synthase complex, catalytic sector F(1)
T551_03754, T551_03657, T551_03539, T551_03565, T551_03576, T551_03495, T551_03282, T551_03323, T551_03327, T551_03121, T551_02963, T551_02995, T551_02906, T551_02695, T551_02443, T551_02446, T551_02494, MMM1, T551_02286, T551_02298, T551_02094, T551_01885, T551_01672, T551_01792, T551_01499, T551_01523, T551_01636, T551_01223, T551_01246, T551_01262, T551_01329, MDM34, T551_01079, T551_00364, MDM12, T551_00459, T551_00478, T551_00008, T551_00071, MDM10, T551_00277, T551_00272, T551_00299 -> Protein targeting to mitochondrion, and Mitochondrial calcium ion transport
T551_03657, T551_03539, T551_03565, T551_03576, T551_03495, T551_03323, T551_03327, T551_03121, T551_02906, T551_02695, T551_02443, T551_02446, T551_02494, T551_02286, T551_02298, T551_02094, T551_01672, T551_01499, T551_01636, T551_01223, T551_01246, T551_01262, T551_01329, T551_01079, T551_00364, T551_00459, T551_00008, T551_00071, T551_00277, T551_00272, T551_00299 -> Protein targeting to mitochondrion, and Mitochondrial calcium ion transport
T551_03657, T551_03539, T551_03565, T551_03576, T551_03495, T551_03323, T551_03121, T551_02443, T551_02446, T551_02494, T551_02286, T551_02298, T551_02094, T551_01672, T551_01499, T551_01246, T551_01329, T551_01079, T551_00364, T551_00459, T551_00071, T551_00299 -> Protein targeting to mitochondrion
T551_03565, T551_03323, T551_02443, T551_02286, T551_02298, T551_01499, T551_01246, T551_01329, T551_01079, T551_00459, T551_00299 -> Mitochondrial protein import
T551_03323, T551_02443, T551_02298, T551_01329, T551_01079, T551_00299 -> TIM23 mitochondrial import inner membrane translocase complex
T551_03565, T551_02286, T551_01499, T551_01246, T551_00459 -> Tim10-like, and TIM22 mitochondrial import inner membrane insertion complex
T551_03657, T551_03539, T551_03121, T551_02446, T551_02494, T551_02094, T551_00071 -> Mitochondrial outer membrane translocase complex
T551_03327, T551_02695, T551_01223, T551_00008, T551_00272 -> Mitochondrial calcium ion transport
T551_03434, T551_02973, T551_03051, T551_02628, T551_02636, T551_02599, T551_01960, T551_01689, T551_00703, T551_00820, T551_00823, T551_00541 -> Proteasome core complex
T551_03754, T551_03282, T551_02963, T551_02995, MMM1, T551_01885, T551_01792, T551_01523, MDM34, MDM12, T551_00478, MDM10 -> ERMES complex, and Peroxisome fission
MMM1, T551_01792, MDM34, MDM12, MDM10 -> ERMES complex
T551_03434, T551_02973, T551_02628, T551_02636, T551_00703, T551_00823, T551_00541 -> Proteasome subunit
T551_03282, T551_02995, T551_01885, T551_01523, T551_00478 -> Peroxisome fission, and Mitochondrial fusion
T551_03623, T551_03279, T551_03091, T551_02781, T551_02800, T551_02467, T551_02510, T551_02559, T551_02370, T551_02383, T551_01763, T551_01424, T551_00983, T551_01083, T551_01101, T551_00651, T551_00747, T551_00866, T551_00437, T551_00023, T551_00097, T551_00126, T551_00168 -> Cytochrome complex assembly, and Thiol oxidase activity
T551_03623, T551_03091, T551_02781, T551_02800, T551_02510, T551_02559, T551_02370, T551_02383, T551_01763, T551_01424, T551_01083, T551_01101, T551_00866, T551_00023, T551_00126, T551_00168 -> Respiratory chain complex IV assembly, and Thiol oxidase activity
T551_03623, T551_02510, T551_02383, T551_01763, T551_01424, T551_01083, T551_00866, T551_00023, T551_00126, T551_00168 -> Cytoprotection by HMOX1, and Heme a metabolic process
T551_02510, T551_02383, T551_01763, T551_01424, T551_01083 -> Heme a metabolic process, and AhpC/TSA family
